ATP-dependent chromatin remodeling - Arabidopsis thaliana (thale cress)
KEGG pathway ath03082
Organism: Arabidopsis thaliana (thale cress) (Eukaryotes > Plants > Eudicots > Mustard family)
Class: Genetic Information Processing > Chromosome

Genes
  AT1G02740: MRG family protein [K11339]
  H2AXA (AT1G08880): Histone superfamily protein [K11251]
  AT1G16690: Enhancer of polycomb-like transcription factor protein [K11322]
  ARP4 (AT1G18450): actin-related protein 4 [K11340]
  AT1G20670: DNA-binding bromodomain-containing protein [K22184]
  SWI3C (AT1G21700): SWITCH/sucrose nonfermenting 3C [K11649]
  HTA10 (AT1G51060): histone H2A 10 [K11251]
  HTA9 (AT1G52740): histone H2A protein 9 [K11251]
  GAMMA-H2AX (AT1G54690): gamma histone variant H2AX [K11251]
  UCH2 (AT1G65650): Peptidase C12, ubiquitin carboxyl-terminal hydrolase 1 [K05610; EC 3.4.19.12]
  AT1G76380: DNA-binding bromodomain-containing protein [K22184]
  AT1G79020: Enhancer of polycomb-like transcription factor protein [K11322]
  MSI2 (AT2G16780): Transducin family protein / WD-40 repeat family protein [K10752]
  AT2G17930: Phosphatidylinositol 3- and 4-kinase family protein with FAT domain-containing protein [K08874]
  TAF14 (AT2G18000): TBP-associated factor 14 [K11341]
  FVE (AT2G19520): Transducin family protein / WD-40 repeat family protein [K10752]
  PKL (AT2G25170): chromatin remodeling factor CHD3 (PICKLE) [K11643; EC 5.6.2.-]
  NF-YB11 (AT2G27470): nuclear factor Y, subunit B11 [K02326; EC 2.7.7.7]
  SWI3B (AT2G33610): switch subunit 3 [K11649]
  SWC2 (AT2G36740): DNA binding protein SWC2 [K11664]
  HTA8 (AT2G38810): histone H2A 8 [K11251]
  BRM (AT2G46020): transcription regulatory protein SNF2 [K11647; EC 5.6.2.-]
  AT2G47210: myb-like transcription factor family protein [K11324]
  SWI3A (AT2G47620): SWITCH/sucrose nonfermenting 3A [K11649]
  AT3G01890: SWIB/MDM2 domain superfamily protein [K11650]
  CHR11 (AT3G06400): chromatin-remodeling protein 11 [K11654; EC 5.6.2.-]
  ARP5 (AT3G12380): actin-related protein 5 [K11672]
  PIE1 (AT3G12810): SNF2 domain-containing protein / helicase domain-containing protein [K11661; EC 5.6.2.-]
  BSH (AT3G17590): transcription regulatory protein SNF5, putative (BSH) [K11648]
  HTA13 (AT3G20670): histone H2A 13 [K11251]
  ARP6 (AT3G33520): actin-related protein 6 [K11662]
  hda17 (AT3G44490): histone deacetylase 17 [K06067; EC 3.5.1.98]
  hda10 (AT3G44660): histone deacetylase 10 [K06067; EC 3.5.1.98]
  HDA9 (AT3G44680): histone deacetylase 9 [K06067; EC 3.5.1.98]
  AT3G45830: nuclear factor kappa-B-binding-like protein [K11671]
  AT3G49830: P-loop containing nucleoside triphosphate hydrolases superfamily protein [K11338; EC 5.6.2.3]
  HTA11 (AT3G54560): histone H2A 11 [K11251]
  INO80 (AT3G57300): DNA helicase INO80-like protein [K11665; EC 5.6.2.-]
  HTA4 (AT4G13570): histone H2A 4 [K11251]
  AT4G14385: histone acetyltransferase subunit NuA4-domain protein [K11344]
  HTA2 (AT4G27230): histone H2A 2 [K11251]
  NFC5 (AT4G29730): nucleosome/chromatin assembly factor group C5 [K10752]
  CHB3 (AT4G34430): DNA-binding family protein [K11649]
  MSI3 (AT4G35050): Transducin family protein / WD-40 repeat family protein [K10752]
  AT4G36080: phosphotransferases/inositol or phosphatidylinositol kinase [K08874]
  AT4G37280: MRG family protein [K11339]
  HD1 (AT4G38130): histone deacetylase 1 [K06067; EC 3.5.1.98]
  AT4G38495: chromatin-remodeling complex subunit [K11667]
  HTA12 (AT5G02560): histone H2A 12 [K11251]
  CHC1 (AT5G14170): SWIB/MDM2 domain superfamily protein [K11650]
  UCH1 (AT5G16310): Peptidase C12, ubiquitin carboxyl-terminal hydrolase 1 [K05610; EC 3.4.19.12]
  CHR17 (AT5G18620): chromatin remodeling factor17 [K11654; EC 5.6.2.-]
  RIN1 (AT5G22330): P-loop containing nucleoside triphosphate hydrolases superfamily protein [K04499; EC 5.6.2.4]
  HTA7 (AT5G27670): histone H2A 7 [K11251]
  HDA7 (AT5G35600): histone deacetylase7 [K06067; EC 3.5.1.98]
  SEF (AT5G37055): HIT-type Zinc finger family protein [K11663]
  ARP9 (AT5G43500): actin-related protein 9 [K11673]
  GAS41 (AT5G45600): YEATS family protein [K11341]
  RAT5 (AT5G54640): Histone superfamily protein [K11251]
  AT5G55040: DNA-binding bromodomain-containing protein [K22184]
  MSI1 (AT5G58230): Transducin/WD40 repeat-like superfamily protein [K10752]
  HTA6 (AT5G59870): histone H2A 6 [K11251]
  HDA6 (AT5G63110): histone deacetylase 6 [K06067; EC 3.5.1.98]
  AT5G67630: P-loop containing nucleoside triphosphate hydrolases superfamily protein [K11338; EC 5.6.2.3]
